Fructose and mannose metabolism in unclassified Christensenellaceae-Catabacteriaceae (metagenomic species pangenome msp_0354)
Subsystem of Gut microbiome atlas model msp_0354, a genome-scale metabolic model of unclassified Christensenellaceae-Catabacteriaceae (metagenomic species pangenome msp_0354). It holds 14 reactions.
The model file names no subsystems; reactions are grouped by the subsystem or pathway that their identifiers have in BiGG, VMH, KEGG or MetaCyc, so a group may be only a fragment of its pathway.

1. alpha-D-Glucose:NADP+ 1-oxidoreductase, EC 1.1.1.21
   NADPH + D-Glucose + H+ → NADP + Sorbitol  (cytosol)

2. D-Glucitol:NAD+ 2-oxidoreductase, EC 1.1.1.14, 1.1.1.15
   NAD + Sorbitol ⇌ NADH + H+ + D-Fructose  (cytosol)

3. ATP:D-fructose-1-phosphate 6-phosphotransferase, EC 2.7.1.56
   ATP + D-fructose-1-phosphate → ADP + D-fructose-1,6-bisphosphate  (cytosol)

4. L-Rhamnose ketol-isomerase, EC 5.3.1.14
   L-Rhamnose ⇌ L-Rhamnulose  (cytosol)

5. ATP:L-rhamnulose 1-phosphotransferase, EC 2.7.1.5
   ATP + L-Rhamnulose ⇌ ADP + L-Rhamnulose 1-phosphate  (cytosol)

6. D-Fructose 1-phosphate D-glyceraldehyde-3-phosphate-lyase, EC 4.1.2.13
   D-fructose-1-phosphate → Glycerone-phosphate + D-Glyceraldehyde  (cytosol)

7. L-Fuculose-1-phosphate lactaldehyde-lyase, EC 4.1.2.17
   L-Fuculose1-phosphate ⇌ Glycerone-phosphate + L-Lactaldehyde  (cytosol)

8. ATP:6-deoxy-L-galactose 1-phosphotransferase, EC 2.7.1.52
   ATP + L-Fucose ⇌ ADP + L-Fucose 1-phosphate  (cytosol)

9. GTP:L-fucose-1-phosphate guanylyltransferase, EC 2.7.7.30
   GTP + L-Fucose 1-phosphate ⇌ PPi + GDP-L-fucose  (cytosol)

10. L-Fucose ketol-isomerase, EC 5.3.1.25
   L-Fucose ⇌ L-Fuculose  (cytosol)

11. ATP:L-fuculose 1-phosphotransferase, EC 2.7.1.51
   ATP + L-Fuculose → ADP + L-Fuculose1-phosphate  (cytosol)

12. rxn02313, EC 1.1.1.-
   NADPH + H+ + L-Sorbose 1P → NADP + Sorbitol 6-phosphate  (cytosol)

13. D-sorbitol-6-phosphate:NAD 2-oxidoreductase, EC 1.1.1.140
   NAD + Sorbitol 6-phosphate ⇌ NADH + H+ + D-fructose-6-phosphate  (cytosol)

14. L-fucose:NAD+ 1-oxidoreductase, EC 1.1.1.122
   NAD + L-Fucose ⇌ NADH + H+ + L-Fucono-1,5-lactone  (cytosol)